UMP biosynthesis via salvage pathway in Naegleria fowleri

Class: Pyrimidine metabolism. Proteins placed by automatic annotation (unreviewed entries).

Sub-pathway: UMP from uridine
Step 1 of 1: uridine/cytidine kinase (EC 2.7.1.48). Genes: FDP41_006484 (A0A6A5BHZ9)
  cytidine + ATP = CMP + ADP + H(+) [RHEA:24674]
  uridine + ATP = UMP + ADP + H(+) [RHEA:16825]

Not placed at a step:
Other members. Genes: FDP41_006968 (A0A6A5BK48), FDP41_003449 (A0A6A5BKC8)
